7-cyano-7-deazaguanine biosynthesis in Cognatishimia maritima

Class: Purine metabolism. Proteins placed by automatic annotation (unreviewed entries).

Member: 6-carboxytetrahydropterin synthase (EC 4.1.2.50). Genes: SAMN04488044_1170 (A0A1M5L5T1)
  7,8-dihydroneopterin 3'-triphosphate + H2O = 6-carboxy-5,6,7,8-tetrahydropterin + triphosphate + acetaldehyde + 2 H(+) [RHEA:27966]
Member: 7-carboxy-7-deazaguanine synthase (EC 4.3.99.3). Genes: queE (SAMN04488044_1169, A0A1M5L5T8)
  6-carboxy-5,6,7,8-tetrahydropterin + H(+) = 7-carboxy-7-carbaguanine + NH4(+) [RHEA:27974]
Member: 7-cyano-7-deazaguanine synthase (EC 6.3.4.20). Genes: queC (SAMN04488044_1171, A0A1M5L5Z3)
  7-carboxy-7-carbaguanine + NH4(+) + 2 ATP = 7-cyano-7-carbaguanine + 2 AMP + 2 diphosphate + 2 H(+) [RHEA:27982]
